Protein biosynthesis > mRNA quality control > NMD Nonsense-Mediated Decay > SMG1C protein kinase complex > kinase component SMG1
Durio zibethinus, MapMan bin assignment (PLAZA 5.0)

Identifier: 17.3.2.2.1
Parent bin: Protein biosynthesis > mRNA quality control > NMD Nonsense-Mediated Decay > SMG1C protein kinase complex

Genes assigned to this bin (1):
- Duzib052G1066
